CDP-diacylglycerol biosynthesis in Musa acuminata AAA Group

Class: Phospholipid metabolism. Proteins placed by automatic annotation (unreviewed entries).

Sub-pathway: CDP-diacylglycerol from sn-glycerol 3-phosphate
Step 3 of 3: phosphatidate cytidylyltransferase (EC 2.7.7.41). Genes: A0A2L0RIS5
  a 1,2-diacyl-sn-glycero-3-phosphate + CTP + H(+) = a CDP-1,2-diacyl-sn-glycerol + diphosphate [RHEA:16229]
